# Efferocytosis - Shinella oryzae
KEGG pathway soj04148
Organism: Shinella oryzae (Prokaryotes > Bacteria > Alphaproteobacteria > Shinella)
The steps and any description are KEGG's general ones. This genome's genes are matched to them by orthology.
Only part of this genome's gene assignments is listed here.
Class: Cellular Processes > Transport and catabolism

Genes
* petA (K6301_10230): ubiquinol-cytochrome c reductase iron-sulfur subunit [K00411; EC 7.1.1.8]
* rocF (K6301_13095): arginase [K01476; EC 3.5.3.1]
* odc2 (K6301_12130): ornithine decarboxylase [K01581; EC 4.1.1.17]
